A KEGG organism pathway
Organism: Trametes versicolor (Eukaryotes > Fungi > Basidiomycetes > Agaricomycetes)
Genes are placed on KEGG's reference pathway by orthology. The organism may not use every step.
Only part of this genome's gene assignments is listed here.

Genes:
* TRAVEDRAFT_157943: ribosomal protein L1 [K02863]
* TRAVEDRAFT_166840: 60S ribosomal protein L17/L23 [K02880]
* TRAVEDRAFT_111807: 60S ribosomal protein L19 [K02885]
* TRAVEDRAFT_142957: ribosomal protein L22 [K02890]
* TRAVEDRAFT_35867: ribosomal protein L27 [K02899]
* TRAVEDRAFT_173806: mitochondrial 54S ribosomal protein YmL24/YmL14 [K02902]
* TRAVEDRAFT_27275: ribosomal 60S subunit protein L29 [K02905]
* TRAVEDRAFT_154749: 60S ribosomal protein L31 [K02910]
* TRAVEDRAFT_108947: uncharacterized protein [K02911]
* TRAVEDRAFT_139836: 60S ribosomal protein L32 [K02912]
* TRAVEDRAFT_149215: 60S ribosomal protein L37 [K02921]
* TRAVEDRAFT_50052: 60S ribosomal protein L44 [K02929]
* TRAVEDRAFT_32121: mitochondrial 50S ribosomal protein L5 [K02931]
* TRAVEDRAFT_72344: uncharacterized protein [K02947]
* TRAVEDRAFT_159130: uncharacterized protein [K02949]
* TRAVEDRAFT_152971: ribosomal 40S subunit protein S13 [K02953]
* TRAVEDRAFT_150437: 40S ribosomal protein S20 [K02969]
* TRAVEDRAFT_34044: ribosomal protein S12/S23 [K02973]
* TRAVEDRAFT_47672: ubiquitin/40s ribosomal protein S27a fusion [K02977]
* TRAVEDRAFT_112869: 40S ribosomal protein S2 [K02981]
* TRAVEDRAFT_143816: 40S ribosomal protein S1 [K02984]
* TRAVEDRAFT_25792: 40S ribosomal protein S3 [K02985]
* TRAVEDRAFT_142154: guanine nucleotide binding protein beta subunit [K14753]
* TRAVEDRAFT_26056: uncharacterized protein [K17404]
* TRAVEDRAFT_148525: mitochondrial 37S ribosomal protein RSM23 [K17408]
* TRAVEDRAFT_45880: mitochondrial 54S ribosomal protein YmL17/YmL30 [K17427]
* TRAVEDRAFT_153317: uncharacterized protein [K17438]

Name of this pathway: Ribosome - Trametes versicolor
KEGG pathway tvs03010
Class: Genetic Information Processing > Translation
